Glycerolipid metabolism - Burkholderia pseudomallei 1710b
KEGG pathway bpm00561
Organism: Burkholderia pseudomallei 1710b (Prokaryotes > Bacteria > Betaproteobacteria > Burkholderia)
Projected from a reference pathway through KEGG orthologs, so not all of it need apply to this organism.
Class: Metabolism > Lipid metabolism

## Acylglycerol degradation (module M00098, complete in this genome)
(1) Triacylglycerol => 1,2-Diacyl-sn-glycerol. Triacylglycerol + H2O <=> 1,2-Diacyl-sn-glycerol + Fatty acid (R02250, EC 3.1.1.3). Catalysed by triacylglycerol lipase: lipA1 (BURPS1710b_A0820), BURPS1710b_A1467.
(2) 1,2-Diacyl-sn-glycerol => 1-Acylglycerol. 1,2-Diacyl-sn-glycerol + H2O <=> 1-Acylglycerol + Fatty acid (R02687, EC 3.1.1.3). Catalysed by triacylglycerol lipase: lipA1, BURPS1710b_A1467.
(3) 1-Acylglycerol => Glycerol. 1-Acylglycerol + H2O <=> Glycerol + Fatty acid (R01351, EC 3.1.1.23). Catalysed by acylglycerol lipase: BURPS1710b_2981.

## Further reactions
* 1-Acyl-sn-glycerol 3-phosphate => Phosphatidate. Phosphatidate + CoA <=> 1-Acyl-sn-glycerol 3-phosphate + Acyl-CoA (R02241, EC 2.3.1.51). Catalysed by 1-acyl-sn-glycerol-3-phosphate acyltransferase: nlaB (BURPS1710b_0878), plsC (BURPS1710b_3165).
* Glycerol => sn-Glycerol 3-phosphate. ATP + Glycerol <=> ADP + sn-Glycerol 3-phosphate (R00847, EC 2.7.1.30). Catalysed by glycerol kinase: glpK (BURPS1710b_0906).
* Acyl phosphate + sn-Glycerol 3-phosphate => 1-Acyl-sn-glycerol 3-phosphate. Acyl phosphate + sn-Glycerol 3-phosphate <=> 1-Acyl-sn-glycerol 3-phosphate + Orthophosphate (R12241, EC 2.3.1.275). Catalysed by acyl phosphate:glycerol-3-phosphate acyltransferase: BURPS1710b_1070.
* 1,2-Diacyl-sn-glycerol => Phosphatidate. ATP + 1,2-Diacyl-sn-glycerol <=> ADP + Phosphatidate (R02240, EC 2.7.1.107). Catalysed by diacylglycerol kinase (ATP): BURPS1710b_1411.
* Digalactosyl-diacylglycerol => 1,2-Diacyl-3-beta-D-galactosyl-sn-glycerol. Digalactosyl-diacylglycerol + H2O <=> 1,2-Diacyl-3-beta-D-galactosyl-sn-glycerol + D-Galactose (R04470, EC 3.2.1.22). Catalysed by alpha-galactosidase: rafA (BURPS1710b_A1181).
* 1,2-Diacyl-sn-glycerol => 1,2-Diacyl-3-alpha-D-glucosyl-sn-glycerol. UDP-glucose + 1,2-Diacyl-sn-glycerol <=> UDP + 1,2-Diacyl-3-alpha-D-glucosyl-sn-glycerol (R10850, EC 2.4.1.337). Catalysed by 1,2-diacylglycerol 3-alpha-glucosyltransferase/glucuronosyltransferase: BURPS1710b_1412.
* Glycerone => Glycerone phosphate. Phosphoenolpyruvate + Glycerone <=> Pyruvate + Glycerone phosphate (R01012, EC 2.7.1.121). Catalysed by phosphoenolpyruvate---glycerone phosphotransferase subunit DhaK: BURPS1710b_A1796; phosphoenolpyruvate---glycerone phosphotransferase subunit DhaL: dAK1_2 (BURPS1710b_A1797).
* D-Glyceraldehyde <=> D-Glycerate. D-Glyceraldehyde + NAD+ + H2O <=> D-Glycerate + NADH + H+ (R01752, EC 1.2.1.3). Catalysed by aldehyde dehydrogenase (NAD+): BURPS1710b_1235, aldA (BURPS1710b_2317).
* D-Glycerate => 2-Phospho-D-glycerate. D-Glycerate + ATP <=> 2-Phospho-D-glycerate + ADP (R08572, EC 2.7.1.165). Catalysed by glycerate 2-kinase: glxK (BURPS1710b_2484), glxK (BURPS1710b_A1637).
* Glycerol <=> D-Glyceraldehyde. Glycerol + NADP+ <=> D-Glyceraldehyde + NADPH + H+ (R01041, EC 1.1.1.2). Catalysed by alcohol dehydrogenase (NADP+): adhC (BURPS1710b_0372).
* Acyl-[acyl-carrier protein] => Acyl phosphate. Acyl-[acyl-carrier protein] + Orthophosphate <=> Acyl phosphate + Acyl-carrier protein (R12240, EC 2.3.1.274). Catalysed by phosphate acyltransferase: plsX (BURPS1710b_2908).

## Modules complete in this genome
* Acylglycerol degradation (M00098)
